(S)-allantoin degradation in Oceanimonas doudoroffii

Class: Nitrogen metabolism. Proteins placed by automatic annotation (unreviewed entries).

Member: ureidoglycolate lyase (EC 4.3.2.3). Genes: allA (B6S08_09455, A0A233RJV9)
  (S)-ureidoglycolate = urea + glyoxylate [RHEA:11304]
